Organism: Luteimonas aestuarii. Proteins placed by automatic annotation (unreviewed entries).

Sub-pathway: AMP from IMP
Step 1 of 2: adenylosuccinate synthase (EC 6.3.4.4). Genes: purA (E2F46_05225, A0A4R5TXT1)
  IMP + L-aspartate + GTP = N(6)-(1,2-dicarboxyethyl)-AMP + GDP + phosphate + 2 H(+) [RHEA:15753]
Step 2 of 2: adenylosuccinate lyase (EC 4.3.2.2). Genes: purB (E2F46_13605, A0A4R5TJS0)
  (2S)-2-[5-amino-1-(5-phospho-beta-D-ribosyl)imidazole-4-carboxamido]succinate = 5-amino-1-(5-phospho-beta-D-ribosyl)imidazole-4-carboxamide + fumarate [RHEA:23920]
  N(6)-(1,2-dicarboxyethyl)-AMP = fumarate + AMP [RHEA:16853]

Pathway: AMP biosynthesis via de novo pathway (purine metabolism) in Luteimonas aestuarii.
